S-adenosyl-L-methionine biosynthesis in Anaerobacillus alkalidiazotrophicus

Class: Amino-acid biosynthesis. Proteins placed by automatic annotation (unreviewed entries).

Sub-pathway: S-adenosyl-L-methionine from L-methionine
Step 1 of 1: methionine adenosyltransferase (EC 2.5.1.6). Genes: metK (BKP45_11300, A0A1S2M0X3)
  L-methionine + ATP + H2O = S-adenosyl-L-methionine + phosphate + diphosphate [RHEA:21080]
